A KEGG organism pathway
Organism: Halomicrobium mukohataei (Prokaryotes > Archaea > Methanobacteriota > Halomicrobium)
Projected from a reference pathway through KEGG orthologs, so not all of it need apply to this organism.

## Reactions
- trans,trans-Farnesyl diphosphate => Presqualene diphosphate. 2 trans,trans-Farnesyl diphosphate <=> Diphosphate + Presqualene diphosphate (R00702, EC 2.5.1.21). Catalysed by farnesyl-diphosphate farnesyltransferase: Hmuk_0902.
- Presqualene diphosphate => Squalene. Presqualene diphosphate + NADPH + H+ <=> Diphosphate + Squalene + NADP+ (R02872, EC 2.5.1.21). Catalysed by farnesyl-diphosphate farnesyltransferase: Hmuk_0902.

Name of this pathway: Steroid biosynthesis - Halomicrobium mukohataei
KEGG pathway hmu00100
Class: Metabolism > Lipid metabolism
